One subsystem of 2598458.3 (emmamglass/ProbioticsAndWomensHealth), a genome-scale metabolic model of Cohnella cholangitidis: 8 reactions and 20 genes.
The model file names no subsystems; reactions are grouped by the subsystem or pathway that their identifiers have in BiGG, VMH, KEGG or MetaCyc, so a group may be only a fragment of its pathway.
Gene identifiers with a prefix, such as pyg:AWM70_17650, appear to be sequence matches in KEGG and can belong to other species.

- Bactoprenyl diphosphate + H2O => Undecaprenylphosphate + Phosphate + 2 H+ in the cytosol. Undecaprenyl-diphosphate phosphohydrolase (EC 3.6.1.27), encoded by pyg:AWM70_17650 or cod:Cp106_1920 or pswu:SY83_08460 or pms:KNP414_02331 or cohn:KCTCHS21_17940.
- UDPMurAc(oyl-L-Ala-D-gamma-Glu-L-Lys-D-Ala-D-Ala) + Undecaprenylphosphate <=> MurAc(oyl-L-Ala-D-gamma-Glu-L-Lys-D-Ala-D-Ala)-diphospho- undecaprenol + UMP in the cytosol. Udpmurac(Oyl-L-Ala-D-Gamma-Glu-L-Lys-D-Ala-D-Ala):Undecaprenyl-Phosphate Phospho-N-Acetylmuramoyl-Pentapeptide-Transferase (EC 2.7.8.13), encoded by cohn:KCTCHS21_40750.
- Undecaprenylphosphate + UDP-N-acetylmuramoyl-L-alanyl-D-glutamyl-6-carboxy-L-lysyl-D-alanyl- D-alanine <=> UMP + Undecaprenyl-diphospho-N-acetylmuramoyl-L-alanyl-D-glutamyl-meso-2-6-diaminopimeloyl-D-alanyl-D-alanine in the cytosol. Udp-N-Acetylmuramoyl-L-Alanyl-Gamma-D-Glutamyl-Meso-2,6-Diaminopimeloyl-D-Alanyl-D-Alanine:Undecaprenyl-Phosphate Phospho-N-Acetylmuramoyl-Pentapeptide-Transferase (EC 2.7.8.13), encoded by cohn:KCTCHS21_40750.
- Undecaprenyl-diphospho-N-acetylmuramoyl-L-alanyl-D-glutamyl-meso-2-6-diaminopimeloyl-D-alanyl-D-alanine + UDP-N-acetylglucosamine <=> Undecaprenyl-diphospho-N-acetylmuramoyl--N-acetylglucosamine-L-ala-D-glu-meso-2-6-diaminopimeloyl-D-ala-D-ala + UDP in the cytosol. Udp-N-Acetyl-D-Glucosamine:Undecaprenyl-Diphospho-N-Acetylmuramoyl-L-Alanyl-Gamma-D-Glutamyl-Meso-2,6-Diaminopimeloyl-D-Alanyl-D-Alanine 4-Beta-N-Acetylglucosaminlytransferase (EC 2.4.1.227), encoded by cohn:KCTCHS21_40720 or lxy:O159_16300.
- MurAc(oyl-L-Ala-D-gamma-Glu-L-Lys-D-Ala-D-Ala)-diphospho- undecaprenol + UDP-N-acetylglucosamine <=> Undecaprenyl-diphospho-N-acetylmuramoyl-(N-acetylglucosamine)-L-alanyl-gamma-D-glutamyl-L-lysyl-D-alanyl-D-alanine + UDP in the cytosol. Udp-N-Acetyl-D-Glucosamine:N-Acetyl-Alpha-D-Muramyl(Oyl-L-Ala-Gamma-D-Glu-L-Lys-D-Ala-D-Ala)-Diphosphoundecaprenol 4-Beta-N-Acetylglucosaminlytransferase (EC 2.4.1.227), encoded by cohn:KCTCHS21_40720 or lxy:O159_16300.
- UDP-N-acetylmuramoyl-L-alanyl-D-glutamyl-L-lysine + ATP + Ala-Ala <=> UDP-N-acetylmuramoyl-L-alanyl-D-glutamyl-L-lysyl-D-alanyl-D-alanine + ADP + Phosphate + H+ in the cytosol. Udp-N-Acetylmuramoyl-L-Alanyl-D-Glutamyl-L-Lysine:Alanyl-D-Alanine Ligase (Adp-Forming) (EC 6.3.2.10), encoded by lpak:GDS87_09450 or lys:LBYS11_08350 or dsf:UWK_01734 or hmo:HM1_1592 or spos:DV702_09960 or cohn:KCTCHS21_40760 or slac:SKTS_14590 or psyo:PB01_01875 or halk:CUU95_12670 or mmc:Mmcs_4665 or lyz:DCE79_09165 or lgy:T479_09385.
- ATP + L-Lysine + UDP-N-acetylmuramoyl-L-alanyl-D-glutamate => UDP-N-acetylmuramoyl-L-alanyl-gamma-D-glutamyl-L-lysine + ADP + Phosphate + H+ in the cytosol. UDP-N-acetylmuramoyl-L-alanyl-D-glutamate:L-lysine ligase (EC 6.3.2.7), no gene assigned.
- ATP + Ala-Ala + UDP-N-acetylmuramoyl-L-alanyl-gamma-D-glutamyl-L-lysine => UDPMurAc(oyl-L-Ala-D-gamma-Glu-L-Lys-D-Ala-D-Ala) + ADP + Phosphate + H+ in the cytosol. UDP-N-acetylmuramoyl-L-alanyl-D-glutamyl-L-lysine:alanyl-D-alanine (EC 6.3.2.10), no gene assigned.

Subsystem: Peptidoglycan biosynthesis